Gut microbiome atlas model msp_0851: Exchange and demand reactions
Organism: unclassified Clostridiales Family XIII. Incertae Sedis (metagenomic species pangenome msp_0851)
131 reactions.

Boundary reactions, boundary, both ways: Cl-; Cu2+; Mg; Ca2+; H2O; H2; Fe2+; fe3; L-Alanine; L-Arginine; L-Asparagine; L-Aspartate; L-Cysteine; L-Glutamate; L-Glutamine; L-Histidine; L-Isoleucine; L-Leucine; L-Lysine; L-Methionine; L-Phenylalanine; L-Threonine; L-Tryptophan; L-Tyrosine; L-Valine; Glycine; L-Proline; Mn2+; Co2+; Folate; H+; Zn2+; L-Serine.
Boundary reactions, boundary, closed by default: Sulfate; NH3; Nitrite; O2; H2S; Allantoin; BIOT; Cytidine; Cytosine; D-Alanine; Deoxyguanosine; Deoxyinosine; Deoxyuridine; Glycerol; GSH; Guanine; Homocysteine; L-Inositol; Ornithine; PPi; XAN; (R)-3-Hydroxybutanoate; 5'-Deoxyadenosine; BET; Calomide; Cbl; Citrate; Cys-Gly; Glycolaldehyde; Methanol; N-Acetyl-D-glucosamine; PM; Putrescine; Sorbitol; Spermidine; Thiamin; Oxidized glutathione; Adenine; Nicotinamide; D-Glutamate; Nitrate; N-Acetyl-D-mannosamine; Siroheme; Menaquinone 7; 2-Demethylmenaquinone 8; Menaquinone 8; Ubiquinone-8; Nicotinamide ribonucleotide; 1,2-Diacyl-sn-glycerol dioctadecanoyl; Oxalate; L-Fucose; Amylose; Melitose; H2O2; NO; Sulfite.
Boundary reactions, boundary, leaves the system: Biomass; Butyrate; D-Lactate; Ethanol; Formate; L-Lactate; Propionate; CO2; Acetate; Succinate; (S,S)-2,3-Butanediol; BDOH; Acetaldehyde; Choline; Acetoacetate; Formaldehyde; Fumarate; indol; Isovaleric acid.
Boundary reactions, boundary, enters the system: Phosphate; D-Glucose; Adenosine; AMP; Deoxyadenosine; D-Ribose; Heme; HYXN; Inosine; LACT; Maltose; Niacin; Pyridoxal; Riboflavin; Sucrose; Thymidine; Uracil; Uridine; PAN; D-Fructose; D-Mannose; beta D-Galactose; Melibiose.